# Chromatin organisation > post-translational histone modification > histone acetylation > NuA4 histone acetyltransferase complex > helicase component RVB

Organism: Setaria viridis
Source: MapMan bin assignment (PLAZA 5.0)

Genes assigned to this bin (3):
- LOC117843672 (uncharacterized LOC117843672)
- LOC117845193 (uncharacterized LOC117845193)
- LOC117859139 (ruvB-like protein 1)

Identifier: 12.3.1.1.4
Parent bin: Chromatin organisation > post-translational histone modification > histone acetylation > NuA4 histone acetyltransferase complex
